Methane metabolism - Epidermidibacterium keratini
KEGG pathway eke00680
Organism: Epidermidibacterium keratini (Prokaryotes > Bacteria > Actinomycetota > Epidermidibacterium)
Genes are placed on KEGG's reference pathway by orthology. The organism may not use every step.
Class: Metabolism > Energy metabolism

Methane is metabolized principally by methanotrophs and methanogens in the global carbon cycle. Methanotrophs consume methane as the only source of carbon, while methanogens produce methane as a metabolic byproduct. Methylotrophs, which are microorganisms that can obtain energy for growth by oxidizing one-carbon compounds, such as methanol and methane, are situated between methanotrophs and methanogens. Methanogens can obtain energy for growth by converting a limited number of substrates to methane under anaerobic conditions. Three types of methanogenic pathways are known: CO2 to methane, methanol to methane, and acetate to methane. Methanogens use 2-mercaptoethanesulfonate (CoM; coenzyme M) as the terminal methyl carrier in methanogenesis and have four enzymes for CoM biosynthesis. Coenzyme B-Coenzyme M heterodisulfide reductase (Hdr), requiring for the final reaction steps of methanogenic pathway, is divided into two types: cytoplasmic HdrABC in most methanogens and membrane-bound HdrED in Methanosarcina species. In methanotrophs and methyltrophs methane is oxidized to form formaldehyde, which is at the diverging point for further oxidation to CO2 for energy source and assimilation for biosynthesis. There are three pathways that convert formaldehyde to C2 or C3 compounds: serine pathway, ribulose monophosphate pathway, and xylulose monophosphate pathway. The first two pathways are found in prokaryotes and the third is found in yeast. As a special case of methylotrophs, various amines can be used as carbon sources in trimethylamine metabolism.

Serine biosynthesis, glycerate-3P => serine (module M00020, complete in this genome):
(1) 3-Phospho-D-glycerate => 3-Phosphonooxypyruvate. 3-Phospho-D-glycerate + NAD+ <=> 3-Phosphonooxypyruvate + NADH + H+ (R01513, EC 1.1.1.95). Catalysed by D-3-phosphoglycerate dehydrogenase / 2-oxoglutarate reductase: serA (EK0264_10575).
(2) 3-Phosphonooxypyruvate => O-Phospho-L-serine. O-Phospho-L-serine + 2-Oxoglutarate <=> 3-Phosphonooxypyruvate + L-Glutamate (R04173, EC 2.6.1.52). Catalysed by phosphoserine aminotransferase: EK0264_13195.
(3) O-Phospho-L-serine => L-Serine. O-Phospho-L-serine + H2O <=> L-Serine + Orthophosphate (R00582, EC 3.1.3.3). Catalysed by phosphoserine phosphatase: serB (EK0264_03920).

F420 biosynthesis, archaea (module M00378, partly present):
(1) 5-Amino-6-(1-D-ribitylamino)uracil => 5-Amino-5-(4-hydroxybenzyl)-6-(D-ribitylimino)-5,6-dihydrouracil. 5-Amino-6-(1-D-ribitylamino)uracil + L-Tyrosine + S-Adenosyl-L-methionine <=> 5-Amino-5-(4-hydroxybenzyl)-6-(D-ribitylimino)-5,6-dihydrouracil + Iminoglycine + L-Methionine + 5'-Deoxyadenosine (R12161, EC 2.5.1.147). Catalysed by FO synthase: EK0264_11715.
(2) 5-Amino-5-(4-hydroxybenzyl)-6-(D-ribitylimino)-5,6-dihydrouracil => 7,8-Didemethyl-8-hydroxy-5-deazariboflavin. 5-Amino-5-(4-hydroxybenzyl)-6-(D-ribitylimino)-5,6-dihydrouracil + S-Adenosyl-L-methionine <=> 7,8-Didemethyl-8-hydroxy-5-deazariboflavin + Ammonia + L-Methionine + 5'-Deoxyadenosine (R12162, EC 4.3.1.32). Catalysed by FO synthase: EK0264_11715.
(3) New starting compound: (2S)-2-Phospholactate => (2S)-Lactyl-2-diphospho-5'-guanosine. (2S)-2-Phospholactate + GTP <=> (2S)-Lactyl-2-diphospho-5'-guanosine + Diphosphate (R09397, EC 2.7.7.68). Catalysed by 2-phospho-L-lactate/phosphoenolpyruvate guanylyltransferase: cofC (EK0264_16945).
(4) (2S)-Lactyl-2-diphospho-5'-guanosine + 7,8-Didemethyl-8-hydroxy-5-deazariboflavin => Coenzyme F420-0. 7,8-Didemethyl-8-hydroxy-5-deazariboflavin + (2S)-Lactyl-2-diphospho-5'-guanosine <=> Coenzyme F420-0 + GMP (R09398, EC 2.7.8.28). Catalysed by LPPG:FO 2-phospho-L-lactate transferase: EK0264_15480.
(5) Coenzyme F420-0 => Coenzyme F420-1. Coenzyme F420-0 + GTP + L-Glutamate <=> Coenzyme F420-1 + GDP + Orthophosphate (R09399, EC 6.3.2.31). Catalysed by coenzyme F420-0:L-glutamate ligase / coenzyme F420-1:gamma-L-glutamate ligase: cofE (EK0264_15475).
(6) Coenzyme F420-1 => Coenzyme F420. Coenzyme F420-1 + GTP + L-Glutamate <=> Coenzyme F420 + GDP + Orthophosphate (R09400, EC 6.3.2.34). Catalysed by coenzyme F420-0:L-glutamate ligase / coenzyme F420-1:gamma-L-glutamate ligase: cofE.

Formaldehyde assimilation, serine pathway (module M00346, partly present):
(1) Glycine => L-Serine. 5,10-Methylenetetrahydrofolate + Glycine + H2O <=> Tetrahydrofolate + L-Serine (R00945, EC 2.1.2.1). Catalysed by glycine hydroxymethyltransferase: EK0264_17645.
(2) L-Serine => Hydroxypyruvate. L-Serine + Glyoxylate <=> Hydroxypyruvate + Glycine (R00588, EC 2.6.1.45). Catalysed by alanine-glyoxylate transaminase / serine-glyoxylate transaminase / serine-pyruvate transaminase: EK0264_01210.
(3) Hydroxypyruvate => D-Glycerate. Reaction R01388. No gene is listed for this step.
(4) D-Glycerate => 2-Phospho-D-glycerate. Reaction R08572. No gene is listed for this step.
(5) 2-Phospho-D-glycerate <=> Phosphoenolpyruvate. 2-Phospho-D-glycerate <=> Phosphoenolpyruvate + H2O (R00658, EC 4.2.1.11). Catalysed by enolase 1/2/3: EK0264_14005.
(6) Phosphoenolpyruvate => Oxaloacetate. Reaction R00345. No gene is listed for this step.
(7) Oxaloacetate => (S)-Malate. (S)-Malate + NAD+ <=> Oxaloacetate + NADH + H+ (R00342, EC 1.1.1.37). Catalysed by malate dehydrogenase: EK0264_16420.
(8) (S)-Malate => L-Malyl-CoA. Reaction R01256. No gene is listed for this step.
(9) L-Malyl-CoA => Glyoxylate. L-Malyl-CoA <=> Acetyl-CoA + Glyoxylate (R00473, EC 4.1.3.24). Catalysed by malyl-CoA/(S)-citramalyl-CoA lyase: EK0264_04565.
(10) Glyoxylate => Glycine. Reaction R00588 (EK0264_01210), as in step 2 of module M00346.

Further reactions:
- 5,10-Methylenetetrahydromethanopterin => 5-Methyl-5,6,7,8-tetrahydromethanopterin. 5,10-Methylenetetrahydromethanopterin + Reduced coenzyme F420 <=> 5-Methyl-5,6,7,8-tetrahydromethanopterin + Coenzyme F420 (R04464, EC 1.5.98.2). Catalysed by 5,10-methylenetetrahydromethanopterin reductase: EK0264_07735.
- Acetate <=> Acetyl-CoA. ATP + Acetate + CoA <=> AMP + Diphosphate + Acetyl-CoA (R00235, EC 6.2.1.1). Catalysed by acetyl-CoA synthetase: EK0264_02390, acs (EK0264_07355), EK0264_16015.
- (2R)-3-Sulfolactate => 3-Sulfopyruvate. (2R)-3-Sulfolactate + NAD+ <=> 3-Sulfopyruvate + NADH + H+ (R07136, EC 1.1.1.37). Catalysed by malate dehydrogenase: EK0264_16420.
- Glycerone phosphate <=> D-Fructose 1,6-bisphosphate. D-Fructose 1,6-bisphosphate <=> Glycerone phosphate + D-Glyceraldehyde 3-phosphate (R01068, EC 4.1.2.13). Catalysed by fructose-bisphosphate aldolase, class II: fbaA (EK0264_07115).
- D-Fructose 1,6-bisphosphate => D-Fructose 6-phosphate. D-Fructose 1,6-bisphosphate + H2O <=> D-Fructose 6-phosphate + Orthophosphate (R00762, EC 3.1.3.11). Catalysed by fructose-1,6-bisphosphatase II: glpX (EK0264_04865).
- L-Serine => 5,10-Methylenetetrahydromethanopterin. L-Serine + 5,6,7,8-Tetrahydromethanopterin <=> 5,10-Methylenetetrahydromethanopterin + Glycine + H2O (R09099, EC 2.1.2.1). Catalysed by glycine hydroxymethyltransferase: EK0264_17645.
- 2-Phospho-D-glycerate <=> 3-Phospho-D-glycerate (R01518, EC 5.4.2.11, 5.4.2.12). Catalysed by 2,3-bisphosphoglycerate-dependent phosphoglycerate mutase: EK0264_05635; 2,3-bisphosphoglycerate-dependent phosphoglycerate mutase: EK0264_11420; 2,3-bisphosphoglycerate-independent phosphoglycerate mutase: EK0264_10255.
- Phosphoenolpyruvate => Enolpyruvoyl-2-diphospho-5'-guanosine. Phosphoenolpyruvate + GTP <=> Enolpyruvoyl-2-diphospho-5'-guanosine + Diphosphate (R12646, EC 2.7.7.105). Catalysed by 2-phospho-L-lactate/phosphoenolpyruvate guanylyltransferase: cofC.
- Enolpyruvoyl-2-diphospho-5'-guanosine + 7,8-Didemethyl-8-hydroxy-5-deazariboflavin => Dehydro coenzyme F420-0. Enolpyruvoyl-2-diphospho-5'-guanosine + 7,8-Didemethyl-8-hydroxy-5-deazariboflavin <=> GMP + Dehydro coenzyme F420-0 (R12648, EC 2.7.8.28). Catalysed by LPPG:FO 2-phospho-L-lactate transferase: EK0264_15480.
- Formate => CO2. Formate + NAD+ <=> H+ + CO2 + NADH (R00519, EC 1.17.1.9). Catalysed by formate dehydrogenase major subunit: EK0264_09650, EK0264_09655; formate dehydrogenase iron-sulfur subunit: EK0264_09660.

Compounds on the reference map, across all species:
CO2; Pyruvate; Acetyl-CoA; Acetate; Oxaloacetate; Glycine; Glyoxylate; Formate; L-Serine; Formaldehyde; Phosphoenolpyruvate; L-Tyrosine; D-Fructose 6-phosphate; Tetrahydrofolate; Glycerone phosphate; D-Glyceraldehyde 3-phosphate; Methanol; 5,10-Methylenetetrahydrofolate; (S)-Malate; Hydroxypyruvate; Glycerone; 3-Phospho-D-glycerate; D-Ribulose 5-phosphate; Methylamine; Acetyl phosphate; D-Xylulose 5-phosphate; CO; D-Glycerate; 2-Oxoadipate; D-Fructose 1,6-bisphosphate; Tyramine; Dimethylamine; Trimethylamine; Sulfoacetaldehyde; 2-Phospho-D-glycerate; Methanofuran; Coenzyme F420; Formylmethanofuran; O-Phospho-L-serine; S-Formylglutathione; N-Methyl-L-glutamate; Reduced coenzyme F420; Trimethylamine N-oxide; 5,6,7,8-Tetrahydromethanopterin; 5-Formyl-5,6,7,8-tetrahydromethanopterin; Methane; 3-Phosphonooxypyruvate; Coenzyme M; 2-(Methylthio)ethanesulfonate; 5,10-Methenyltetrahydromethanopterin; L-Malyl-CoA; 5,10-Methylenetetrahydromethanopterin; 5-Methyl-5,6,7,8-tetrahydromethanopterin; Coenzyme B; 5-Amino-6-(1-D-ribitylamino)uracil; Coenzyme M 7-mercaptoheptanoylthreonine-phosphate heterodisulfide; 3-Sulfopyruvate; D-arabino-Hex-3-ulose 6-phosphate; (2R)-O-Phospho-3-sulfolactate; (2R)-3-Sulfolactate; S-(Hydroxymethyl)glutathione; (R)-(Homo)2-citrate; 2-Oxopimelate; 2-Oxosuberate; 7-Oxoheptanoic acid; 7-Mercaptoheptanoic acid; 7-Mercaptoheptanoylthreonine; (-)-threo-Iso(homo)2-citrate; (R)-(Homo)3-citrate; (-)-threo-Iso(homo)3-citrate; 5-Methyl-H4SPT; Tetrahydrosarcinapterin; Coenzyme F420-3; Coenzyme F420-1; Coenzyme F420-0; 7,8-Didemethyl-8-hydroxy-5-deazariboflavin; (2S)-Lactyl-2-diphospho-5'-guanosine; (2S)-2-Phospholactate; cis-(Homo)2-aconitate; cis-(Homo)3-aconitate; gamma-Glutamyltyramine; (5-Formylfuran-3-yl)methyl phosphate; [5-(Aminomethyl)furan-3-yl]methyl phosphate; [5-(Aminomethyl)furan-3-yl]methyl diphosphate; (4-{4-[2-(gamma-L-Glutamylamino)ethyl]phenoxymethyl}furan-2-yl)methanamine; 5-Amino-5-(4-hydroxybenzyl)-6-(D-ribitylimino)-5,6-dihydrouracil; Dehydro coenzyme F420-0; Enolpyruvoyl-2-diphospho-5'-guanosine

Modules complete in this genome:
- Serine biosynthesis, glycerate-3P => serine (M00020)

Related pathways:
- Glycolysis / Gluconeogenesis; Pentose phosphate pathway; Glycine, serine and threonine metabolism; Lysine biosynthesis; Glyoxylate and dicarboxylate metabolism; Other carbon fixation pathways; Riboflavin metabolism; Folate biosynthesis; Nitrogen metabolism; Sulfur metabolism
